Organism: Aquisalimonas asiatica. Proteins placed by automatic annotation (unreviewed entries).

Sub-pathway: dUMP from dCTP (dUTP route)
Step 1 of 2: dCTP deaminase (EC 3.5.4.13). Genes: dcd (SAMN04488052_102114, A0A1H8RLZ0)
  dCTP + H2O + H(+) = dUTP + NH4(+) [RHEA:22680]
Step 2 of 2: dUTP diphosphatase (EC 3.6.1.23). Genes: dut (SAMN04488052_11228, A0A1H8VFJ9)
  dUTP + H2O = dUMP + diphosphate + H(+) [RHEA:10248]

Pathway: dUMP biosynthesis (pyrimidine metabolism) in Aquisalimonas asiatica.
